AMP biosynthesis via de novo pathway in Paracoccidioides brasiliensis

Class: Purine metabolism. Proteins placed by automatic annotation (unreviewed entries).

Sub-pathway: AMP from IMP
Step 2 of 2: adenylosuccinate lyase (EC 4.3.2.2). Genes: PADG_04828 (C1GB27)
  N(6)-(1,2-dicarboxyethyl)-AMP = fumarate + AMP [RHEA:16853]
  (2S)-2-[5-amino-1-(5-phospho-beta-D-ribosyl)imidazole-4-carboxamido]succinate = 5-amino-1-(5-phospho-beta-D-ribosyl)imidazole-4-carboxamide + fumarate [RHEA:23920]
